Organism: Halovulum marinum. Proteins placed by automatic annotation (unreviewed entries).

Sub-pathway: L-homocysteine from S-adenosyl-L-homocysteine
Step 1 of 1: adenosylhomocysteinase (EC 3.13.2.1). Genes: ahcY (GE300_03515, A0A6L5YWU8)
  S-adenosyl-L-homocysteine + H2O = L-homocysteine + adenosine [RHEA:21708]

Pathway: L-homocysteine biosynthesis (amino-acid biosynthesis) in Halovulum marinum.
